# Thhalv10001974m.g targets

Organism: Eutrema salsugineum
Source: PlantRegMap
Method: promoter motif matches that lie in conserved elements or pass the FunTFBS conservation filter

Targets with a functional binding site (FunTFBS) (433):
Thhalv10012787m.g, Thhalv10025026m.g, Thhalv10026916m.g, Thhalv10006565m.g, Thhalv10005800m.g, Thhalv10017525m.g, Thhalv10008116m.g, Thhalv10003690m.g, Thhalv10026183m.g, Thhalv10020730m.g, Thhalv10001038m.g, Thhalv10027342m.g, Thhalv10003930m.g, Thhalv10007175m.g, Thhalv10011184m.g, Thhalv10010919m.g, Thhalv10019300m.g, Thhalv10005243m.g, Thhalv10010601m.g, Thhalv10017409m.g, Thhalv10026347m.g, Thhalv10004869m.g, Thhalv10006140m.g, Thhalv10004241m.g, Thhalv10013010m.g,
Thhalv10000986m.g, Thhalv10017199m.g, Thhalv10027892m.g, Thhalv10018683m.g, Thhalv10027167m.g, Thhalv10019254m.g, Thhalv10014364m.g, Thhalv10013234m.g, Thhalv10020419m.g, Thhalv10009745m.g, Thhalv10020432m.g, Thhalv10010636m.g, Thhalv10014775m.g, Thhalv10028926m.g, Thhalv10025474m.g, Thhalv10025482m.g, Thhalv10014842m.g, Thhalv10008718m.g, Thhalv10011629m.g, Thhalv10013734m.g, Thhalv10029081m.g, Thhalv10017713m.g, Thhalv10020616m.g, Thhalv10013231m.g, Thhalv10002587m.g,
Thhalv10005060m.g, Thhalv10022397m.g, Thhalv10021580m.g, Thhalv10004842m.g, Thhalv10025616m.g, Thhalv10006176m.g, Thhalv10025332m.g, Thhalv10004771m.g, Thhalv10012782m.g, Thhalv10019242m.g, Thhalv10000158m.g, Thhalv10021063m.g, Thhalv10004563m.g, Thhalv10015744m.g, Thhalv10018412m.g, Thhalv10024874m.g, Thhalv10021412m.g, Thhalv10026152m.g, Thhalv10006305m.g, Thhalv10004637m.g, Thhalv10003719m.g, Thhalv10020381m.g, Thhalv10003870m.g, Thhalv10010814m.g, Thhalv10013287m.g,
Thhalv10015190m.g, Thhalv10018751m.g, Thhalv10006912m.g, Thhalv10009042m.g, Thhalv10021391m.g, Thhalv10018091m.g, Thhalv10003992m.g, Thhalv10004144m.g, Thhalv10007089m.g, Thhalv10003611m.g, Thhalv10006889m.g, Thhalv10003995m.g, Thhalv10023394m.g, Thhalv10020306m.g, Thhalv10005906m.g, Thhalv10013341m.g, Thhalv10022101m.g, Thhalv10010945m.g, Thhalv10017658m.g, Thhalv10026245m.g, Thhalv10004055m.g, Thhalv10017787m.g, Thhalv10008846m.g, Thhalv10004469m.g, Thhalv10028829m.g,
Thhalv10004729m.g, Thhalv10008600m.g, Thhalv10003510m.g, Thhalv10009284m.g, Thhalv10018776m.g, Thhalv10024532m.g, Thhalv10025991m.g, Thhalv10007946m.g, Thhalv10005540m.g, Thhalv10009503m.g, Thhalv10026202m.g, Thhalv10028644m.g, Thhalv10009681m.g, Thhalv10003842m.g, Thhalv10021092m.g, Thhalv10020323m.g, Thhalv10006137m.g, Thhalv10001914m.g, Thhalv10015486m.g, Thhalv10005412m.g, Thhalv10011799m.g, Thhalv10024681m.g, Thhalv10008197m.g, Thhalv10012514m.g, Thhalv10025338m.g,
Thhalv10024716m.g, Thhalv10015427m.g, Thhalv10016276m.g, Thhalv10020707m.g, Thhalv10018988m.g, Thhalv10013709m.g, Thhalv10026106m.g, Thhalv10009004m.g, Thhalv10015166m.g, Thhalv10010783m.g, Thhalv10010801m.g, Thhalv10025930m.g, Thhalv10028735m.g, Thhalv10018835m.g, Thhalv10024122m.g, Thhalv10018450m.g, Thhalv10028645m.g, Thhalv10007051m.g, Thhalv10011279m.g, Thhalv10019953m.g, Thhalv10028649m.g, Thhalv10007514m.g, Thhalv10022195m.g, Thhalv10026959m.g, Thhalv10021813m.g,
Thhalv10015250m.g, Thhalv10005127m.g, Thhalv10014380m.g, Thhalv10006037m.g, Thhalv10025230m.g, Thhalv10002472m.g, Thhalv10025630m.g, Thhalv10015740m.g, Thhalv10002045m.g, Thhalv10018523m.g, Thhalv10021138m.g, Thhalv10024750m.g, Thhalv10014240m.g, Thhalv10021013m.g, Thhalv10026482m.g, Thhalv10005724m.g, Thhalv10010751m.g, Thhalv10019302m.g, Thhalv10009826m.g, Thhalv10014817m.g, Thhalv10001076m.g, Thhalv10024286m.g, Thhalv10026227m.g, Thhalv10004605m.g, Thhalv10021679m.g,
Thhalv10008050m.g, Thhalv10010366m.g, Thhalv10013263m.g, Thhalv10025098m.g, Thhalv10014766m.g, Thhalv10021199m.g, Thhalv10002536m.g, Thhalv10010756m.g, Thhalv10023687m.g, Thhalv10012583m.g, Thhalv10003094m.g, Thhalv10006631m.g, Thhalv10019346m.g, Thhalv10007270m.g, Thhalv10003173m.g, Thhalv10019959m.g, Thhalv10020168m.g, Thhalv10019134m.g, Thhalv10013803m.g, Thhalv10007850m.g, Thhalv10014307m.g, Thhalv10007109m.g, Thhalv10000134m.g, Thhalv10001458m.g, Thhalv10002049m.g,
Thhalv10008122m.g, Thhalv10007764m.g, Thhalv10010452m.g, Thhalv10018265m.g, Thhalv10022852m.g, Thhalv10007062m.g, Thhalv10018241m.g, Thhalv10028731m.g, Thhalv10015159m.g, Thhalv10002460m.g, Thhalv10000332m.g, Thhalv10012789m.g, Thhalv10001510m.g, Thhalv10013407m.g, Thhalv10008371m.g, Thhalv10021097m.g, Thhalv10028737m.g, Thhalv10020379m.g, Thhalv10010522m.g, Thhalv10007003m.g, Thhalv10015018m.g, Thhalv10007122m.g, Thhalv10006088m.g, Thhalv10021014m.g, Thhalv10018658m.g,
Thhalv10018151m.g, Thhalv10019202m.g, Thhalv10018209m.g, Thhalv10018946m.g, Thhalv10001426m.g, Thhalv10015471m.g, Thhalv10023320m.g, Thhalv10009553m.g, Thhalv10028806m.g, Thhalv10008173m.g, Thhalv10009108m.g, Thhalv10006547m.g, Thhalv10000103m.g, Thhalv10019416m.g, Thhalv10004906m.g, Thhalv10025959m.g, Thhalv10010475m.g, Thhalv10012121m.g, Thhalv10007021m.g, Thhalv10015252m.g, Thhalv10009812m.g, Thhalv10000365m.g, Thhalv10014107m.g, Thhalv10014186m.g, Thhalv10015875m.g,
Thhalv10004679m.g, Thhalv10021838m.g, Thhalv10014869m.g, Thhalv10013215m.g, Thhalv10015477m.g, Thhalv10006880m.g, Thhalv10028153m.g, Thhalv10018021m.g, Thhalv10024414m.g, Thhalv10022002m.g, Thhalv10015357m.g, Thhalv10011841m.g, Thhalv10001490m.g, Thhalv10004925m.g, Thhalv10007499m.g, Thhalv10005773m.g, Thhalv10001647m.g, Thhalv10002646m.g, Thhalv10011814m.g, Thhalv10007148m.g, Thhalv10023702m.g, Thhalv10006192m.g, Thhalv10004635m.g, Thhalv10021240m.g, Thhalv10020092m.g,
Thhalv10026675m.g, Thhalv10028881m.g, Thhalv10008533m.g, Thhalv10001932m.g, Thhalv10013463m.g, Thhalv10010417m.g, Thhalv10020137m.g, Thhalv10001379m.g, Thhalv10009638m.g, Thhalv10003831m.g, Thhalv10016905m.g, Thhalv10014751m.g, Thhalv10012829m.g, Thhalv10021424m.g, Thhalv10005829m.g, Thhalv10010262m.g, Thhalv10006963m.g, Thhalv10017750m.g, Thhalv10010745m.g, Thhalv10028964m.g, Thhalv10025956m.g, Thhalv10005625m.g, Thhalv10014558m.g, Thhalv10008430m.g, Thhalv10007356m.g,
Thhalv10008700m.g, Thhalv10028520m.g, Thhalv10024340m.g, Thhalv10026996m.g, Thhalv10011577m.g, Thhalv10008674m.g, Thhalv10005837m.g, Thhalv10003252m.g, Thhalv10018288m.g, Thhalv10009308m.g, Thhalv10018403m.g, Thhalv10018000m.g, Thhalv10006349m.g, Thhalv10020683m.g, Thhalv10008464m.g, Thhalv10005896m.g, Thhalv10024933m.g, Thhalv10010227m.g, Thhalv10028927m.g, Thhalv10008099m.g, Thhalv10004516m.g, Thhalv10022862m.g, Thhalv10019295m.g, Thhalv10005790m.g, Thhalv10026012m.g,
Thhalv10008917m.g, Thhalv10004564m.g, Thhalv10010244m.g, Thhalv10011909m.g, Thhalv10003728m.g, Thhalv10014541m.g, Thhalv10024474m.g, Thhalv10012642m.g, Thhalv10014320m.g, Thhalv10007833m.g, Thhalv10006882m.g, Thhalv10020734m.g, Thhalv10019253m.g, Thhalv10011801m.g, Thhalv10005741m.g, Thhalv10012597m.g, Thhalv10002057m.g, Thhalv10017650m.g, Thhalv10021434m.g, Thhalv10008559m.g, Thhalv10021688m.g, Thhalv10013216m.g, Thhalv10013805m.g, Thhalv10007176m.g, Thhalv10021913m.g,
Thhalv10020776m.g, Thhalv10007982m.g, Thhalv10023900m.g, Thhalv10025157m.g, Thhalv10024697m.g, Thhalv10017837m.g, Thhalv10012861m.g, Thhalv10018889m.g, Thhalv10016698m.g, Thhalv10021582m.g, Thhalv10008123m.g, Thhalv10015666m.g, Thhalv10018439m.g, Thhalv10028932m.g, Thhalv10000783m.g, Thhalv10010693m.g, Thhalv10000738m.g, Thhalv10013051m.g, Thhalv10028551m.g, Thhalv10014436m.g, Thhalv10024702m.g, Thhalv10013496m.g, Thhalv10008458m.g, Thhalv10011452m.g, Thhalv10010836m.g,
Thhalv10001235m.g, Thhalv10007717m.g, Thhalv10027215m.g, Thhalv10019600m.g, Thhalv10027021m.g, Thhalv10009051m.g, Thhalv10006225m.g, Thhalv10021441m.g, Thhalv10012593m.g, Thhalv10006102m.g, Thhalv10019634m.g, Thhalv10011440m.g, Thhalv10004212m.g, Thhalv10024541m.g, Thhalv10018715m.g, Thhalv10001429m.g, Thhalv10017141m.g, Thhalv10017149m.g, Thhalv10019009m.g, Thhalv10019915m.g, Thhalv10014313m.g, Thhalv10004339m.g, Thhalv10013505m.g, Thhalv10016617m.g, Thhalv10014095m.g,
Thhalv10008346m.g, Thhalv10025194m.g, Thhalv10019934m.g, Thhalv10026558m.g, Thhalv10019417m.g, Thhalv10014965m.g, Thhalv10008504m.g, Thhalv10024756m.g, Thhalv10012937m.g, Thhalv10003742m.g, Thhalv10014726m.g, Thhalv10005235m.g, Thhalv10004027m.g, Thhalv10018755m.g, Thhalv10012835m.g, Thhalv10024771m.g, Thhalv10007967m.g, Thhalv10016002m.g, Thhalv10028409m.g, Thhalv10002409m.g, Thhalv10010138m.g, Thhalv10010551m.g, Thhalv10018998m.g, Thhalv10010507m.g, Thhalv10005405m.g,
Thhalv10020532m.g, Thhalv10012545m.g, Thhalv10016715m.g, Thhalv10024860m.g, Thhalv10008757m.g, Thhalv10002680m.g, Thhalv10027805m.g, Thhalv10004314m.g

Targets with a motif in a conserved element (398):
Thhalv10016414m.g, Thhalv10020332m.g, Thhalv10013779m.g, Thhalv10027701m.g, Thhalv10018113m.g, Thhalv10008004m.g, Thhalv10013465m.g, Thhalv10010581m.g, Thhalv10016012m.g, Thhalv10018753m.g, Thhalv10010440m.g, Thhalv10016917m.g, Thhalv10026834m.g, Thhalv10005720m.g, Thhalv10010297m.g, Thhalv10002532m.g, Thhalv10029031m.g, Thhalv10006258m.g, Thhalv10026187m.g, Thhalv10012394m.g, Thhalv10002565m.g, Thhalv10027817m.g, Thhalv10023545m.g, Thhalv10020343m.g, Thhalv10017262m.g,
Thhalv10005083m.g, Thhalv10019004m.g, Thhalv10009644m.g, Thhalv10010762m.g, Thhalv10015907m.g, Thhalv10004746m.g, Thhalv10022326m.g, Thhalv10020665m.g, Thhalv10000241m.g, Thhalv10017025m.g, Thhalv10011193m.g, Thhalv10028714m.g, Thhalv10003614m.g, Thhalv10028641m.g, Thhalv10014443m.g, Thhalv10002543m.g, Thhalv10007843m.g, Thhalv10028856m.g, Thhalv10021016m.g, Thhalv10006246m.g, Thhalv10001853m.g, Thhalv10018260m.g, Thhalv10022298m.g, Thhalv10008268m.g, Thhalv10010805m.g,
Thhalv10011744m.g, Thhalv10015521m.g, Thhalv10014621m.g, Thhalv10008247m.g, Thhalv10013971m.g, Thhalv10024528m.g, Thhalv10011022m.g, Thhalv10020907m.g, Thhalv10028379m.g, Thhalv10027463m.g, Thhalv10017418m.g, Thhalv10018492m.g, Thhalv10025671m.g, Thhalv10008408m.g, Thhalv10003773m.g, Thhalv10003581m.g, Thhalv10008887m.g, Thhalv10007474m.g, Thhalv10009848m.g, Thhalv10006337m.g, Thhalv10007678m.g, Thhalv10012165m.g, Thhalv10019420m.g, Thhalv10012041m.g, Thhalv10018518m.g,
Thhalv10013682m.g, Thhalv10008753m.g, Thhalv10000032m.g, Thhalv10011556m.g, Thhalv10022588m.g, Thhalv10024512m.g, Thhalv10020122m.g, Thhalv10006294m.g, Thhalv10013349m.g, Thhalv10005612m.g, Thhalv10013876m.g, Thhalv10018309m.g, Thhalv10001753m.g, Thhalv10010434m.g, Thhalv10013736m.g, Thhalv10016626m.g, Thhalv10028952m.g, Thhalv10009069m.g, Thhalv10006866m.g, Thhalv10011131m.g, Thhalv10016687m.g, Thhalv10007430m.g, Thhalv10010120m.g, Thhalv10017360m.g, Thhalv10006955m.g,
Thhalv10004786m.g, Thhalv10006282m.g, Thhalv10007692m.g, Thhalv10010483m.g, Thhalv10018921m.g, Thhalv10023657m.g, Thhalv10021919m.g, Thhalv10014064m.g, Thhalv10025711m.g, Thhalv10015578m.g, Thhalv10012900m.g, Thhalv10006424m.g, Thhalv10021314m.g, Thhalv10021584m.g, Thhalv10000217m.g, Thhalv10014672m.g, Thhalv10020292m.g, Thhalv10004021m.g, Thhalv10009975m.g, Thhalv10004743m.g, Thhalv10029020m.g, Thhalv10016714m.g, Thhalv10008490m.g, Thhalv10005590m.g, Thhalv10018686m.g,
Thhalv10002572m.g, Thhalv10027356m.g, Thhalv10007661m.g, Thhalv10023767m.g, Thhalv10014361m.g, Thhalv10005254m.g, Thhalv10011677m.g, Thhalv10004447m.g, Thhalv10021614m.g, Thhalv10016894m.g, Thhalv10012354m.g, Thhalv10001614m.g, Thhalv10008096m.g, Thhalv10015228m.g, Thhalv10016268m.g, Thhalv10018306m.g, Thhalv10014474m.g, Thhalv10012903m.g, Thhalv10004621m.g, Thhalv10001309m.g, Thhalv10016234m.g, Thhalv10008349m.g, Thhalv10013616m.g, Thhalv10004693m.g, Thhalv10020999m.g,
Thhalv10016960m.g, Thhalv10024032m.g, Thhalv10018429m.g, Thhalv10004388m.g, Thhalv10008172m.g, Thhalv10007232m.g, Thhalv10020574m.g, Thhalv10018762m.g, Thhalv10008473m.g, Thhalv10008258m.g, Thhalv10012623m.g, Thhalv10022738m.g, Thhalv10016987m.g, Thhalv10020029m.g, Thhalv10008708m.g, Thhalv10004506m.g, Thhalv10013639m.g, Thhalv10026380m.g, Thhalv10007133m.g, Thhalv10026008m.g, Thhalv10026397m.g, Thhalv10001040m.g, Thhalv10016417m.g, Thhalv10018360m.g, Thhalv10015049m.g,
Thhalv10027899m.g, Thhalv10023742m.g, Thhalv10026864m.g, Thhalv10000545m.g, Thhalv10010472m.g, Thhalv10001433m.g, Thhalv10021941m.g, Thhalv10023334m.g, Thhalv10012603m.g, Thhalv10003206m.g, Thhalv10011411m.g, Thhalv10006280m.g, Thhalv10020441m.g, Thhalv10005506m.g, Thhalv10008048m.g, Thhalv10000461m.g, Thhalv10011498m.g, Thhalv10009150m.g, Thhalv10006890m.g, Thhalv10014431m.g, Thhalv10000089m.g, Thhalv10000258m.g, Thhalv10026164m.g, Thhalv10029353m.g, Thhalv10016757m.g,
Thhalv10027618m.g, Thhalv10000162m.g, Thhalv10016363m.g, Thhalv10026521m.g, Thhalv10001566m.g, Thhalv10023591m.g, Thhalv10006741m.g, Thhalv10026456m.g, Thhalv10011515m.g, Thhalv10004674m.g, Thhalv10025622m.g, Thhalv10001498m.g, Thhalv10021577m.g, Thhalv10013056m.g, Thhalv10005131m.g, Thhalv10010807m.g, Thhalv10007691m.g, Thhalv10009776m.g, Thhalv10018233m.g, Thhalv10022432m.g, Thhalv10008901m.g, Thhalv10023375m.g, Thhalv10010821m.g, Thhalv10013383m.g, Thhalv10010541m.g,
Thhalv10024382m.g, Thhalv10010669m.g, Thhalv10003227m.g, Thhalv10005484m.g, Thhalv10005603m.g, Thhalv10023636m.g, Thhalv10014704m.g, Thhalv10002111m.g, Thhalv10007242m.g, Thhalv10011318m.g, Thhalv10014685m.g, Thhalv10016643m.g, Thhalv10010492m.g, Thhalv10008190m.g, Thhalv10002616m.g, Thhalv10014988m.g, Thhalv10002553m.g, Thhalv10024813m.g, Thhalv10020337m.g, Thhalv10006426m.g, Thhalv10029529m.g, Thhalv10026705m.g, Thhalv10008066m.g, Thhalv10026611m.g, Thhalv10024066m.g,
Thhalv10018146m.g, Thhalv10018661m.g, Thhalv10000395m.g, Thhalv10015459m.g, Thhalv10001488m.g, Thhalv10003590m.g, Thhalv10008517m.g, Thhalv10018112m.g, Thhalv10027264m.g, Thhalv10026809m.g, Thhalv10006654m.g, Thhalv10008389m.g, Thhalv10016641m.g, Thhalv10019020m.g, Thhalv10004517m.g, Thhalv10006081m.g, Thhalv10010011m.g, Thhalv10019041m.g, Thhalv10016594m.g, Thhalv10021278m.g, Thhalv10013912m.g, Thhalv10000626m.g, Thhalv10004431m.g, Thhalv10024346m.g, Thhalv10004607m.g,
Thhalv10015749m.g, Thhalv10010478m.g, Thhalv10006095m.g, Thhalv10025554m.g, Thhalv10007801m.g, Thhalv10007028m.g, Thhalv10022608m.g, Thhalv10005495m.g, Thhalv10027191m.g, Thhalv10026970m.g, Thhalv10024222m.g, Thhalv10000054m.g, Thhalv10009678m.g, Thhalv10024521m.g, Thhalv10005081m.g, Thhalv10007525m.g, Thhalv10003544m.g, Thhalv10022168m.g, Thhalv10007522m.g, Thhalv10007149m.g, Thhalv10026383m.g, Thhalv10025403m.g, Thhalv10017023m.g, Thhalv10000386m.g, Thhalv10009164m.g,
Thhalv10028915m.g, Thhalv10020868m.g, Thhalv10024776m.g, Thhalv10009416m.g, Thhalv10016838m.g, Thhalv10011405m.g, Thhalv10013689m.g, Thhalv10020559m.g, Thhalv10007919m.g, Thhalv10006682m.g, Thhalv10014453m.g, Thhalv10003613m.g, Thhalv10028992m.g, Thhalv10011883m.g, Thhalv10003782m.g, Thhalv10007013m.g, Thhalv10016651m.g, Thhalv10025928m.g, Thhalv10013934m.g, Thhalv10004263m.g, Thhalv10011831m.g, Thhalv10000961m.g, Thhalv10005632m.g, Thhalv10013330m.g, Thhalv10009321m.g,
Thhalv10009443m.g, Thhalv10026250m.g, Thhalv10001585m.g, Thhalv10004777m.g, Thhalv10015523m.g, Thhalv10008071m.g, Thhalv10020404m.g, Thhalv10019441m.g, Thhalv10014318m.g, Thhalv10019513m.g, Thhalv10007328m.g, Thhalv10017965m.g, Thhalv10012430m.g, Thhalv10015398m.g, Thhalv10005945m.g, Thhalv10016761m.g, Thhalv10020504m.g, Thhalv10013895m.g, Thhalv10011737m.g, Thhalv10016111m.g, Thhalv10024927m.g, Thhalv10004376m.g, Thhalv10025462m.g, Thhalv10022134m.g, Thhalv10017227m.g,
Thhalv10008803m.g, Thhalv10012294m.g, Thhalv10011340m.g, Thhalv10005726m.g, Thhalv10016991m.g, Thhalv10006191m.g, Thhalv10020809m.g, Thhalv10028875m.g, Thhalv10020002m.g, Thhalv10010028m.g, Thhalv10011413m.g, Thhalv10012967m.g, Thhalv10004678m.g, Thhalv10014244m.g, Thhalv10005929m.g, Thhalv10016505m.g, Thhalv10018461m.g, Thhalv10016159m.g, Thhalv10025981m.g, Thhalv10007301m.g, Thhalv10010856m.g, Thhalv10005230m.g, Thhalv10020138m.g, Thhalv10023564m.g, Thhalv10017925m.g,
Thhalv10000803m.g, Thhalv10027621m.g, Thhalv10026787m.g, Thhalv10012443m.g, Thhalv10004034m.g, Thhalv10010670m.g, Thhalv10025564m.g, Thhalv10021021m.g, Thhalv10011359m.g, Thhalv10010203m.g, Thhalv10003593m.g, Thhalv10027955m.g, Thhalv10021729m.g, Thhalv10028131m.g, Thhalv10005678m.g, Thhalv10020685m.g, Thhalv10006075m.g, Thhalv10025039m.g, Thhalv10023246m.g, Thhalv10008965m.g, Thhalv10018848m.g, Thhalv10010678m.g, Thhalv10019148m.g
